Organism: Bacillus thuringiensis. Proteins placed by automatic annotation (unreviewed entries).

Member: cytochrome-c oxidase (EC 7.1.1.9). Genes: CAB88_20160 (A0A1W6WSU1)
  4 Fe(II)-[cytochrome c] + O2 + 8 H(+)(in) = 4 Fe(III)-[cytochrome c] + 2 H2O + 4 H(+)(out) [RHEA:11436]
Member. Genes: CAB88_03065 (A0A1W6WIT6)
  2 a quinol + O2 = 2 a quinone + 2 H2O [RHEA:55376]

Pathway: oxidative phosphorylation (energy metabolism) in Bacillus thuringiensis.
